Organism: Mixia osmundae IAM 14324. Proteins placed by automatic annotation (unreviewed entries).

Member: 2-methoxy-6-polyprenyl-1,4-benzoquinol methylase (EC 2.1.1.201). Genes: Mo01672 (E5Q_01672, G7DWS0)
  a 2-methoxy-6-(all-trans-polyprenyl)benzene-1,4-diol + S-adenosyl-L-methionine = a 5-methoxy-2-methyl-3-(all-trans-polyprenyl)benzene-1,4-diol + S-adenosyl-L-homocysteine + H(+) [RHEA:28286]
Member: 3-demethylubiquinol 3-O-methyltransferase (EC 2.1.1.64); polyprenyldihydroxybenzoate methyltransferase (EC 2.1.1.114). Genes: Mo06238 (E5Q_06238, G7E8R9)
  a 3-demethylubiquinol + S-adenosyl-L-methionine = a ubiquinol + S-adenosyl-L-homocysteine + H(+) [RHEA:44380]
  a 3-demethylubiquinone + S-adenosyl-L-methionine = a ubiquinone + S-adenosyl-L-homocysteine [RHEA:81215]
  a 3,4-dihydroxy-5-(all-trans-polyprenyl)benzoate + S-adenosyl-L-methionine = a 4-hydroxy-3-methoxy-5-(all-trans-polyprenyl)benzoate + S-adenosyl-L-homocysteine + H(+) [RHEA:44452]
Member: 3-demethoxyubiquinol 3-hydroxylase (EC 1.14.99.60). Genes: Mo05124 (E5Q_05124, G7E6H8)
  a 5-methoxy-2-methyl-3-(all-trans-polyprenyl)benzene-1,4-diol + AH2 + O2 = a 3-demethylubiquinol + A + H2O [RHEA:50908]
Member: 4-hydroxy-3-methoxy-5-polyprenylbenzoate decarboxylase (EC 4.1.1.130). Genes: Mo05730 (E5Q_05730, G7E881)
  a 4-hydroxy-3-methoxy-5-(all-trans-polyprenyl)benzoate + H(+) = a 2-methoxy-6-(all-trans-polyprenyl)phenol + CO2 [RHEA:81179]
Member: 4-hydroxy-3-polyprenylbenzoate 5-hydroxylase (EC 1.14.15.45); 2-methoxy-6-polyprenylphenol 4-hydroxylase (EC 1.14.15.46). Genes: Mo05283 (E5Q_05283, G7E6Y6)
  a 4-hydroxy-3-(all-trans-polyprenyl)benzoate + 2 reduced [2Fe-2S]-[ferredoxin] + O2 + 2 H(+) = a 3,4-dihydroxy-5-(all-trans-polyprenyl)benzoate + 2 oxidized [2Fe-2S]-[ferredoxin] + H2O [RHEA:81195]
  a 2-methoxy-6-(all-trans-polyprenyl)phenol + 2 reduced [2Fe-2S]-[ferredoxin] + O2 + 2 H(+) = a 2-methoxy-6-(all-trans-polyprenyl)benzene-1,4-diol + 2 oxidized [2Fe-2S]-[ferredoxin] + H2O [RHEA:81183]

Pathway: ubiquinone biosynthesis (cofactor biosynthesis) in Mixia osmundae IAM 14324.
